A KEGG organism pathway
Organism: Mucilaginibacter cryoferens (Prokaryotes > Bacteria > Bacteroidota > Mucilaginibacter)
Derived from the reference map by orthology, which does not show that the pathway is active here.
Only part of this genome's gene assignments is listed here.

[Reactions]
* Enzyme N6-(dihydrolipoyl)lysine <=> Enzyme N6-(lipoyl)lysine. Enzyme N6-(dihydrolipoyl)lysine + NAD+ <=> Enzyme N6-(lipoyl)lysine + NADH + H+ (R07618, EC 1.8.1.4). Catalysed by dihydrolipoyl dehydrogenase: lpdA (HDF20_21560), lpdA (HDF20_27390).
* Acetate => Acetyl-CoA. ATP + Acetate + CoA <=> AMP + Diphosphate + Acetyl-CoA (R00235, EC 6.2.1.1). Catalysed by acetyl-CoA synthetase: acs (HDF20_26450).

Name of this pathway: Glycolysis / Gluconeogenesis - Mucilaginibacter cryoferens
KEGG pathway muf00010
Class: Metabolism > Carbohydrate metabolism
